# Oxidative phosphorylation - Seohaeicola sp. tig00000074
KEGG pathway seoh00190
Organism: Seohaeicola sp. tig00000074 (Prokaryotes > Bacteria > Alphaproteobacteria > Seohaeicola)
Projected from a reference pathway through KEGG orthologs, so not all of it need apply to this organism.
Only part of this genome's gene assignments is listed here.
Class: Metabolism > Energy metabolism

Reactions:
* Succinate + Quinone => Fumarate + Hydroquinone. Quinone + Succinate <=> Hydroquinone + Fumarate (R02164, EC 1.3.5.1). Catalysed by succinate dehydrogenase flavoprotein subunit: sdhA (ACMUJL_14980); succinate dehydrogenase cytochrome b subunit: sdhC (ACMUJL_14970); succinate dehydrogenase membrane anchor subunit: sdhD (ACMUJL_14975).
* Ubiquinone + NADH + H+ => Ubiquinol + NAD+. Ubiquinone + NADH + H+ + 4 H+ <=> Ubiquinol + NAD+ + 4 H+ (R11945, EC 7.1.1.2). Catalysed by NADH-quinone oxidoreductase subunit F: nuoF (ACMUJL_19055); NADH-quinone oxidoreductase subunit G: nuoG (ACMUJL_19070); NADH-quinone oxidoreductase subunit H: nuoH (ACMUJL_19080); NADH-quinone oxidoreductase subunit I: nuoI (ACMUJL_19085); NADH-quinone oxidoreductase subunit J: ACMUJL_19095; NADH-quinone oxidoreductase subunit K: nuoK (ACMUJL_19100); NADH-quinone oxidoreductase subunit L: nuoL (ACMUJL_19105); NADH-quinone oxidoreductase subunit M: ACMUJL_19110; NADH-quinone oxidoreductase subunit N: nuoN (ACMUJL_19115).

Other genes on the map:
* ccoN (ACMUJL_09135): cytochrome c oxidase cbb3-type subunit I [K00404; EC 7.1.1.9]
* ccoO (ACMUJL_09130): cytochrome c oxidase cbb3-type subunit II [K00405]
* ccoP (ACMUJL_09120): cytochrome c oxidase cbb3-type subunit III [K00406]
* petA (ACMUJL_11490): ubiquinol-cytochrome c reductase iron-sulfur subunit [K00411; EC 7.1.1.8]
* petB (ACMUJL_11495): ubiquinol-cytochrome c reductase cytochrome b subunit [K00412]
* cydX (ACMUJL_05125): cytochrome bd-I ubiquinol oxidase subunit X [K00424; EC 7.1.1.7]
* ACMUJL_08100: F0F1 ATP synthase subunit B [K02109]
* atpD (ACMUJL_11420): F-type H+/Na+-transporting ATPase subunit beta [K02112; EC 7.1.2.2, 7.2.2.1]
* atpD (ACMUJL_15190): F-type H+/Na+-transporting ATPase subunit beta [K02112; EC 7.1.2.2, 7.2.2.1]
* ACMUJL_15195: F0F1 ATP synthase subunit epsilon [K02114]
* cyoE (ACMUJL_17510): heme o synthase [K02257; EC 2.5.1.141]
* ctaA (ACMUJL_01625): heme a synthase [K02259; EC 1.17.99.9]
* ctaD (ACMUJL_03645): cytochrome c oxidase subunit I [K02274; EC 7.1.1.9]
* coxB (ACMUJL_17505): cytochrome c oxidase subunit II [K02275; EC 7.1.1.9]
* ppk2 (ACMUJL_01095): polyphosphate kinase [K22468; EC 2.7.4.34]
* ppk2 (ACMUJL_17395): polyphosphate kinase [K22468; EC 2.7.4.34]

Modules complete in this genome:
* Cytochrome c oxidase, cbb3-type (M00156)
* NADH:quinone oxidoreductase, prokaryotes (M00144)
* Succinate dehydrogenase, prokaryotes (M00149)
* Cytochrome bc1 complex respiratory unit (M00151)
* Cytochrome c oxidase, prokaryotes (M00155)
* F-type ATPase, prokaryotes and chloroplasts (M00157)
